Organism: Aeromicrobium choanae. Proteins placed by automatic annotation (unreviewed entries).

Sub-pathway: 5-aminolevulinate from L-glutamyl-tRNA(Glu)
Step 1 of 2: glutamyl-tRNA reductase (EC 1.2.1.70). Genes: hemA (SAMN06295964_1077, A0A1T4YWT8)
  (S)-4-amino-5-oxopentanoate + tRNA(Glu) + NADP(+) = L-glutamyl-tRNA(Glu) + NADPH + H(+) [RHEA:12344]
Step 2 of 2: glutamate-1-semialdehyde 2,1-aminomutase (EC 5.4.3.8). Genes: hemL (SAMN06295964_1073, A0A1T4YVK6)
  (S)-4-amino-5-oxopentanoate = 5-aminolevulinate [RHEA:14265]

Sub-pathway: coproporphyrinogen-III from 5-aminolevulinate
Step 1 of 4: porphobilinogen synthase (EC 4.2.1.24). Genes: SAMN06295964_1074 (A0A1T4YW08)
  2 5-aminolevulinate = porphobilinogen + 2 H2O + H(+) [RHEA:24064]
Step 4 of 4: uroporphyrinogen decarboxylase (EC 4.1.1.37). Genes: hemE (SAMN06295964_2923, A0A1T4Z768)
  uroporphyrinogen III + 4 H(+) = coproporphyrinogen III + 4 CO2 [RHEA:19865]

Pathway: protoporphyrin-IX biosynthesis (porphyrin-containing compound metabolism) in Aeromicrobium choanae.
